Protein homeostasis > protein quality control > ER Quality Control (ERQC) machinery
Calamus simplicifolius, MapMan bin assignment (PLAZA 5.0)

Identifier: 19.1.1
Parent bin: Protein homeostasis > protein quality control
Child terms with annotated genes: Protein homeostasis > protein quality control > ER Quality Control (ERQC) machinery > calnexin/calreticulin chaperone system (12); Protein homeostasis > protein quality control > ER Quality Control (ERQC) machinery > BiP chaperone system (25)

Protein homeostasis > protein quality control > ER Quality Control (ERQC) machinery > calnexin/calreticulin chaperone system (12):
CALSI_Maker00002812, CALSI_Maker00008682, CALSI_Maker00015317, CALSI_Maker00021376, CALSI_Maker00027637, CALSI_Maker00029953, CALSI_Maker00032814, CALSI_Maker00041294, CALSI_Maker00041773, CALSI_Maker00046592, CALSI_Maker00048220, CALSI_Maker00049791

Protein homeostasis > protein quality control > ER Quality Control (ERQC) machinery > BiP chaperone system (25):
CALSI_Maker00023383, CALSI_Maker00042046, CALSI_Maker00023565, CALSI_Maker00028952, CALSI_Maker00024122, CALSI_Maker00049890, CALSI_Maker00046978, CALSI_Maker00013687, CALSI_Maker00021799, CALSI_Maker00011893, CALSI_Maker00009263, CALSI_Maker00024969, CALSI_Maker00021106, CALSI_Maker00044151, CALSI_Maker00026987, CALSI_Maker00031766, CALSI_Maker00024507, CALSI_Maker00042383, CALSI_Maker00037989, CALSI_Maker00021605, CALSI_Maker00031578, CALSI_Maker00002351, CALSI_Maker00026760, CALSI_Maker00048681, CALSI_Maker00042769
